Organism: Fibrisoma limi BUZ 3. Proteins placed by automatic annotation (unreviewed entries).

Member: ribonucleoside-diphosphate reductase (EC 1.17.4.1). Genes: BN8_05121 (I2GPK4)
  a 2'-deoxyribonucleoside 5'-diphosphate + [thioredoxin]-disulfide + H2O = a ribonucleoside 5'-diphosphate + [thioredoxin]-dithiol [RHEA:23252]
Other members. Genes: BN8_06632 (I2GTJ7)

Pathway: DNA replication (genetic information processing) in Fibrisoma limi BUZ 3.
